# Met
Organism: Rattus norvegicus (translated from human by orthology)
Evidence: text mining, prediction, high-throughput screens or automatic expansion of pathway diagrams; not curated as such by hand
Identifier: P97523
Protein name: Hepatocyte growth factor receptor

Text-mined or predicted regulation:
1. Phosphorylation at Ser986 by Met [REACH; PMID 27147579]; Hgf [REACH; PMID 27147579]; Rps6ka3 [KEA; PMID 17570479]
2. Phosphorylation at Tyr1235 by Hgf [BEL-Large-Corpus, REACH, Sparser; PMID 16397249, 17667909, 20178463, 27147579]; Src [KEA, NCI-PID; PMID 17570479, 12941962, 19881549]; Cbl [NCI-PID; PMID 11741535, 17635922]; Hgs [NCI-PID; PMID 12686592, 16227611]; Gab1 [NCI-PID; PMID 18073207]; Rab5a [NCI-PID; PMID 16423831]; Rab5a [NCI-PID; PMID 16423831]; Kpnb1 [NCI-PID; PMID 18073207]; Mapk1 [NCI-PID; PMID 11445578]; Mapk3 [NCI-PID; PMID 11445578]; A0A8I6GK94 [NCI-PID; PMID 12475979]; Egf [REACH; PMID 20178463]; Insr [KEA; PMID 17570479]
3. Phosphorylation at Tyr1236 by Hgf [BEL-Large-Corpus, REACH; PMID 16397249, 17667909, 20178463]; Cbl [NCI-PID; PMID 11741535, 17635922]; Hgs [NCI-PID; PMID 12686592, 16227611]; Src [NCI-PID; PMID 12941962, 19881549]; Gab1 [NCI-PID; PMID 18073207]; Rab5a [NCI-PID; PMID 16423831]; Rab5a [NCI-PID; PMID 16423831]; Kpnb1 [NCI-PID; PMID 18073207]; Mapk1 [NCI-PID; PMID 11445578]; Mapk3 [NCI-PID; PMID 11445578]; A0A8I6GK94 [NCI-PID; PMID 12475979]; Egf [REACH; PMID 20178463]; Igf1r [KEA; PMID 17570479]